Gut microbiome atlas model msp_1273: Cysteine and methionine metabolism
Organism: unclassified Bacteroidales (metagenomic species pangenome msp_1273)
7 reactions.
The model file names no subsystems; reactions are grouped by the subsystem or pathway that their identifiers have in BiGG, VMH, KEGG or MetaCyc, so a group may be only a fragment of its pathway.

reaction | equation | compartment | EC | gene rule | PMID
rxn00143: S-Adenosyl-L-homocysteine homocysteinylribohydrolase | H2O + S-Adenosyl-homocysteine <=> Adenine + S-Ribosylhomocysteine | cytosol | 3.2.2.9 | - | -
rxn00423: serine O-acetyltransferase | Acetyl-CoA + L-Serine => CoA + O-Acetyl-L-serine | cytosol | 2.3.1.30 | - | -
rxn00649: O3-Acetyl-L-serine acetate-lyase (adding hydrogen sulfide) | H2S + O-Acetyl-L-serine => Acetate + H+ + L-Cysteine | cytosol | 2.5.1.47, 2.5.1.65, 4.2.99.8 | - | -
rxn00566: L-Cysteine L-homocysteine-lyase (deaminating) | H2O + L-Cysteine => NH3 + Pyruvate + H2S | cytosol | 4.1.99.1, 4.4.1.1, 4.4.1.8 | - | -
rxn00426: L-Serine hydro-lyase (deaminating) | L-Serine <=> H2O + Dehydroalanine | cytosol | 4.3.1.17 | - | -
rxn00693: 5-Methyltetrahydrofolate:L-homocysteine S-methyltransferase | 5-Methyltetrahydrofolate + Homocysteine => L-Methionine + Tetrahydrofolate | cytosol | 2.1.1.13, 2.1.1.14 | - | -
rxn00126: ATP:L-methione S-adenosyltransferase | H2O + ATP + L-Methionine <=> Phosphate + PPi + S-Adenosyl-L-methionine | cytosol | 2.5.1.6 | - | -